4-aminobutanoate degradation I

Organism: Brassica oleracea var. capitata
Source: Boleracea_capitataCyc enzyme list, placed on PMN pathways by enzyme name (computationally predicted pathway/genome database)

Identifier: PWY-6535
Synonyms: γ-amino-butyrate shunt; GABA degradation; 4-aminobutyrate degradation I; 4-aminobutanoic acid degradation I
Pathway class: 4-Aminobutanoate Degradation
Part of: GABA shunt II
Linked pathways: 4-aminobutanoate -> putrescine degradation I -> putrescine degradation II; succinate -> TCA cycle I (prokaryotic)
Evidence in the reference record: experimental

Summary (from the reference record of this pathway):
General Background 4-aminobutanoate (GABA) is the major inhibitory neurotransmitter in the mammalian brain. Recent findings suggest that GABA has a role as a signal molecule in plants as well [PMID 15003233]. In animals and plants GABA is produced by the cytosolic enzyme glutamate decarboxylase. The most common path for GABA degradation involves transamination to succinate semialdehyde, followed by oxidation to succinate. Diiferent variants of both enzymes are known. The amino-group acceptor for the transamination can be either 2-oxoglutarate (e.g. in mammalian brain [PMID 13044808]) or pyruvate (e.g. in the plant Arabidopsis thaliana ler ). Different variants of the second enzyme, succinate semialdehyde dehydrogenase, were shown to possess different cofactor requirement, for either NAD+, NADP+, or NAD(P)+. The action of glutamate decarboxylase, γ-aminobutyrate aminotransferase and succinate semialdehyde dehydrogenase, combined, defines a short pathway known as the "GABA shunt", since it can channel glutamate into the TCA cycle I (prokaryotic), bypassing two steps of that cycle. While there is no evidence for a special role for GABA in bacteria, the capabillity to degrade it exists in many strains. GABA is present in the environment as a product of plant and animal tissue decay, and many bacteria can synthesize GABA as an intermediate in the degradation of putrescine (see putrescine degradation). The first indication for a bacterial pathway for GABA degradation was found in Pseudomonas fluorescens [PMID 13654294, 13654295]. While some organisms, like Pseudomonas fluorescens, can grow on GABA as the sole carbon and nitrogen source, others, such as Bacillus subtilis, can grow on it only as a nitrogen source [PMID 8951816, 12123465]. About This Pathway This variant of the pathway includes a 2-oxoglutarate-dependent 4-aminobutyrate transaminase and an NAD+-dependent dehydrogenase. This combination of enzymes has been documented in bacteria and animals and in some plants. The transaminase found in animals and bacteria utilizes 2-oxoglutarate (e.g. in mammalian brain [PMID 13044808]). While this form of enzyme appears to be a minor form in plants, studies of ripening tomatoes have shown that in this plant 2-oxoglutarate-dependent activity is significantly higher (4200 times) than pyruvate-dependent activity [PMID 18713763]. Regarding the hydrogenase, NAD-specific variant have been studied from many bacteria, fungi, plants and animals [PMID 6995433, 18713763, 3190233].

Reaction steps:
1. 4-aminobutanoate + 2-oxoglutarate => succinate semialdehyde + L-glutamate (EC 2.6.1.19; GABATRANSAM-RXN)
   enzyme: 4-aminobutyrate aminotransferase, encoded by Bol042639, Bol023248
2. succinate semialdehyde + H2O + NAD+ => succinate + NADH + 2 H+ (EC 1.2.1.24; SUCCINATE-SEMIALDEHYDE-DEHYDROGENASE-RXN)
   enzyme: succinate semialdehyde dehydrogenase (NAD+), encoded by Bol038539

Genes (3): Bol042639, Bol023248, Bol038539
